Organism: Deinococcus radiophilus. Proteins placed by automatic annotation (unreviewed entries).

Member: apolipoprotein N-acyltransferase (EC 2.3.1.269). Genes: lnt (EJ104_05000, A0A3S0IA12)
  N-terminal S-1,2-diacyl-sn-glyceryl-L-cysteinyl-[lipoprotein] + a glycerophospholipid = N-acyl-S-1,2-diacyl-sn-glyceryl-L-cysteinyl-[lipoprotein] + a 2-acyl-sn-glycero-3-phospholipid + H(+) [RHEA:48228]

Pathway: lipoprotein biosynthesis (N-acyl transfer) (protein modification) in Deinococcus radiophilus.
